Quorum sensing - Corynebacterium marinum
KEGG pathway cmq02024
Organism: Corynebacterium marinum (Prokaryotes > Bacteria > Actinomycetota > Corynebacterium)
The steps and any description are KEGG's general ones. This genome's genes are matched to them by orthology.
Class: Cellular Processes > Cellular community - prokaryotes

## Genes
- trpE (B840_12330): Anthranilate synthase component 1 [K01657; EC 4.1.3.27]
- trpG (B840_12335): Anthranilate synthase component 2 [K01658; EC 4.1.3.27]
- aroG1 (B840_03880): Phospho-2-dehydro-3-deoxyheptonate aldolase [K01626; EC 2.5.1.54]
- aroG2 (B840_08430): Phospho-2-dehydro-3-deoxyheptonate aldolase [K01626; EC 2.5.1.54]
- B840_01470: long-chain-fatty-acid-CoA ligase [K01897; EC 6.2.1.3]
- fadD15 (B840_09185): Long-chain-fatty-acid-CoA ligase FadD15 [K01897; EC 6.2.1.3]
- crp (B840_01150): cAMP receptor protein [K10914]
- ribD (B840_06655): Riboflavin biosynthesis protein RibD [K11752; EC 3.5.4.26, 1.1.1.193]
- B840_09855: hypothetical protein [K09936]
- B840_04405: peptide ABC transporter peptide-binding protein [K15580]
- B840_04410: dipeptide ABC superfamily ATP binding cassette transporter, membrane protein DppB [K15581]
- B840_04415: hypothetical protein [K15582]
- B840_04420: hypothetical protein [K10823, K15583]
- dciAE (B840_06940): dipeptide-binding protein DciAE [K02035]
- B840_09280: ABC superfamily ATP binding cassette transporter, binding protein [K02035]
- B840_09285: oligopeptide ABC superfamily ATP binding cassette transporter, membrane protein [K02033]
- appC (B840_09290): oligopeptide ABC superfamily ATP binding cassette transporter, membrane protein [K02034]
- B840_09295: ABC superfamily ATP binding cassette transporter, ABC protein [K02031]
- B840_11870: hypothetical protein [K03217]
- B840_12470: inner membrane protein translocase component YidC [K03217]
- B840_01735: hypothetical protein [K03073]
- B840_06590: hypothetical protein [K03075]
- secY (B840_01990): Protein translocase subunit SecY [K03076]
- B840_06955: hypothetical protein [K03210]
- secA1 (B840_02750): Protein translocase subunit SecA 1 [K03070; EC 7.4.2.8]
- secA2 (B840_06045): Protein translocase subunit SecA 2 [K03070; EC 7.4.2.8]
- ftsY (B840_07965): cell division protein FtsY [K03110]
- ffh (B840_07945): Signal recognition particle protein [K03106; EC 3.6.5.4]
